Organism: Mycoplasmopsis bovirhinis. Proteins placed by automatic annotation (unreviewed entries).

Member: phosphopentomutase (EC 5.4.2.7). Genes: deoB (NCTC10118_00180, A0A449ACV8)
  2-deoxy-alpha-D-ribose 1-phosphate = 2-deoxy-D-ribose 5-phosphate [RHEA:27658]
  alpha-D-ribose 1-phosphate = D-ribose 5-phosphate [RHEA:18793]

Pathway: 5-phospho-alpha-D-ribose 1-diphosphate biosynthesis (metabolic intermediate biosynthesis) in Mycoplasmopsis bovirhinis.
